One subsystem of EMBL GEMs Nafulsella turpanensis ZLM 10, a genome-scale metabolic model of Nafulsella turpanensis ZLM 10: 6 reactions and 2 genes.
The model file names no subsystems; reactions are grouped by the subsystem or pathway that their identifiers have in BiGG, VMH, KEGG or MetaCyc, so a group may be only a fragment of its pathway.

1. 4 hydroxyphenylacetate 3 monooxygenase FADH2, EC 1.14.14.9
   FADH2 + O2 + 4-Hydroxyphenylacetate => FAD + H2O + 3-4-Dihydroxyphenylacetate  (cytosol)

2. 3 4 dihydroxyphenylacetate 2 3 dioxygenase, EC 1.13.11.15
   O2 + 3-4-Dihydroxyphenylacetate => H+ + 2-Hydroxy-5-carboxymethylmuconate-Semialdehyde  (cytosol)
   Genes: WP_017733199.1

3. 5 carboxymethyl 2 hydroxymuconate delta isomerase, EC 5.3.3.10
   5-Carboxymethyl-2-hydroxymuconate => 5-Carboxy-2-oxohept-3-enedioate  (cytosol)

4. 5 carboxy 2 oxohept 3 enedioate decarboxylation
   H+ + 5-Carboxy-2-oxohept-3-enedioate => CO2 + 2-Hydroxyhepta-2-4-dienedioate  (cytosol)
   Genes: WP_017731647.1

5. 2hh24dd hydratase
   H2O + 2-Hydroxyhepta-2-4-dienedioate => 4-Hydroxy-2-ketopimelate  (cytosol)

6. 4h2kpi Lyase, EC 4.1.2.52
   4-Hydroxy-2-ketopimelate => Pyruvate + Succinic semialdehyde  (cytosol)

Genes: WP_017733199.1, WP_017731647.1

Subsystem: 4 hydroxyphenylacetate catabolism